L-serine biosynthesis in Leisingera methylohalidivorans DSM 14336

Class: Amino-acid biosynthesis. Proteins placed by automatic annotation (unreviewed entries).

Sub-pathway: L-serine from 3-phospho-D-glycerate
Step 1 of 3: phosphoglycerate dehydrogenase (EC 1.1.1.95). Genes: METH_21035 (V9VXZ5)
  (2R)-3-phosphoglycerate + NAD(+) = 3-phosphooxypyruvate + NADH + H(+) [RHEA:12641]
Step 2 of 3: phosphoserine transaminase (EC 2.6.1.52). Genes: METH_21030 (V9W0W4)
  O-phospho-L-serine + 2-oxoglutarate = 3-phosphooxypyruvate + L-glutamate [RHEA:14329]
Step 3 of 3: phosphoserine phosphatase (EC 3.1.3.3). Genes: METH_21025 (V9VVN0)
  O-phospho-D-serine + H2O = D-serine + phosphate [RHEA:24873]
  O-phospho-L-serine + H2O = L-serine + phosphate [RHEA:21208]
